A KEGG organism pathway
Organism: Pseudomonas veronii (Prokaryotes > Bacteria > other Gammaproteobacteria > Pseudomonas)
Genes are placed on KEGG's reference pathway by orthology. The organism may not use every step.

Reaction sequence 1
Step 1: L-Glutamate => N-Acetyl-L-glutamate. Acetyl-CoA + L-Glutamate <=> CoA + N-Acetyl-L-glutamate (R00259, EC 2.3.1.1). Catalysed by glutamate N-acetyltransferase / amino-acid N-acetyltransferase: PverR02_24990; amino-acid N-acetyltransferase: PverR02_30010.
Step 2: N-Acetyl-L-glutamate => N-Acetyl-L-glutamate 5-phosphate. ATP + N-Acetyl-L-glutamate <=> ADP + N-Acetyl-L-glutamate 5-phosphate (R02649, EC 2.7.2.8). Catalysed by acetylglutamate kinase: PverR02_30610.
Step 3: N-Acetyl-L-glutamate 5-phosphate => N-Acetyl-L-glutamate 5-semialdehyde. N-Acetyl-L-glutamate 5-semialdehyde + Orthophosphate + NADP+ <=> N-Acetyl-L-glutamate 5-phosphate + NADPH + H+ (R03443, EC 1.2.1.38). Catalysed by N-acetyl-gamma-glutamyl-phosphate reductase: PverR02_28495.
Step 4: N-Acetyl-L-glutamate 5-semialdehyde => N-Acetylornithine. N-Acetylornithine + 2-Oxoglutarate <=> N-Acetyl-L-glutamate 5-semialdehyde + L-Glutamate (R02283, EC 2.6.1.11). Catalysed by acetylornithine/N-succinyldiaminopimelate aminotransferase: PverR02_28790, PverR02_08405.
Step 5: N-Acetylornithine => L-Ornithine. N-Acetylornithine + H2O <=> Acetate + L-Ornithine (R00669, EC 3.5.1.16). Catalysed by acetylornithine deacetylase: PverR02_30015, PverR02_13170, PverR02_21740, PverR02_09930. Alternatively: N-Acetylornithine + L-Glutamate <=> L-Ornithine + N-Acetyl-L-glutamate (R02282, EC 2.3.1.35). Catalysed by glutamate N-acetyltransferase / amino-acid N-acetyltransferase: PverR02_24990.

Reaction sequence 2
Step 1: Carbamoyl phosphate + L-Ornithine => L-Citrulline. Carbamoyl phosphate + L-Ornithine <=> Orthophosphate + L-Citrulline (R01398, EC 2.1.3.3). Catalysed by ornithine carbamoyltransferase: PverR02_05960, PverR02_24780.
Step 2: L-Citrulline + L-Aspartate => N-(L-Arginino)succinate. ATP + L-Citrulline + L-Aspartate <=> AMP + Diphosphate + N-(L-Arginino)succinate (R01954, EC 6.3.4.5). Catalysed by argininosuccinate synthase: PverR02_06015.
Step 3: N-(L-Arginino)succinate => L-Arginine + Fumarate. N-(L-Arginino)succinate <=> Fumarate + L-Arginine (R01086, EC 4.3.2.1). Catalysed by argininosuccinate lyase: PverR02_30340.

Reaction sequence 3 (genes listed for only part of it)
Step 1: Ammonia => L-Glutamine. ATP + L-Glutamate + Ammonia <=> ADP + Orthophosphate + L-Glutamine (R00253, EC 6.3.1.2). Catalysed by glutamine synthetase: PverR02_07750, PverR02_12460, PverR02_29950, PverR02_29960, PverR02_17805, PverR02_14430, PverR02_01770, PverR02_10885.
Step 2: L-Glutamine => Carbamoyl phosphate. 2 ATP + L-Glutamine + HCO3- + H2O <=> 2 ADP + Orthophosphate + L-Glutamate + Carbamoyl phosphate (R00575, EC 6.3.5.5). Catalysed by carbamoyl-phosphate synthase large subunit: PverR02_26840; carbamoyl-phosphate synthase small subunit: PverR02_26845.
Step 3: Carbamoyl phosphate => L-Citrulline. Reaction R01398 (PverR02_05960, PverR02_24780), as in step 1 of reaction sequence 2.
Step 4: L-Citrulline => N-(L-Arginino)succinate. Reaction R01954 (PverR02_06015), as in step 2 of reaction sequence 2.
Step 5: N-(L-Arginino)succinate => L-Arginine. Reaction R01086 (PverR02_30340), as in step 3 of reaction sequence 2.
Step 6: L-Arginine => CO2 + Ammonia. Reaction R13308. No gene is listed for this step.

Further reactions
- N-Acetyl-L-citrulline => L-Citrulline. N-Acetyl-L-citrulline + H2O <=> Acetate + L-Citrulline (R09107, EC 3.5.1.16). Catalysed by acetylornithine deacetylase: PverR02_30015, PverR02_13170, PverR02_21740, PverR02_09930.
- L-Glutamate <=> Ammonia. L-Glutamate + NAD+ + H2O <=> 2-Oxoglutarate + Ammonia + NADH + H+ (R00243, EC 1.4.1.2). Catalysed by glutamate dehydrogenase: PverR02_17340.
- Ammonia <=> Carbamoyl phosphate. ATP + Ammonia + HCO3- <=> ADP + Carbamoyl phosphate + H2O (R00150, EC 2.7.2.2). Catalysed by carbamate kinase: PverR02_24785.
- L-Glutamate <=> Ammonia. L-Glutamate + NADP+ + H2O <=> 2-Oxoglutarate + Ammonia + NADPH + H+ (R00248, EC 1.4.1.4). Catalysed by glutamate dehydrogenase (NADP+): PverR02_27330.
- L-Arginine <=> L-Citrulline. L-Arginine + H2O <=> L-Citrulline + Ammonia (R00552, EC 3.5.3.6). Catalysed by arginine deiminase: PverR02_24775.
- L-Glutamine => Ammonia. L-Glutamine + H2O <=> L-Glutamate + Ammonia (R00256, EC 3.5.1.2, 3.5.1.38, 6.3.5.5). Catalysed by glutaminase: PverR02_17615; carbamoyl-phosphate synthase large subunit: PverR02_26840; carbamoyl-phosphate synthase small subunit: PverR02_26845; glutamin-(asparagin-)ase: PverR02_21410.
- Urea <=> Urea-1-carboxylate. ATP + Urea + HCO3- <=> ADP + Orthophosphate + Urea-1-carboxylate (R00774, EC 6.3.4.6). Catalysed by urea/guanidine carboxylase: PverR02_07365, PverR02_24400.
- Urea-1-carboxylate => CO2. Urea-1-carboxylate + H2O <=> 2 CO2 + 2 Ammonia (R00005, EC 3.5.1.54). Catalysed by allophanate hydrolase: PverR02_17030.
- Urea => Ammonia + HCO3-. Urea + 2 H2O <=> HCO3- + 2 Ammonia (R13420, EC 3.5.1.5). Catalysed by urease subunit alpha: PverR02_02935; urease subunit beta: PverR02_02940; urease subunit gamma: PverR02_02955.
- 2-Oxoglutarate => L-Glutamate. L-Alanine + 2-Oxoglutarate <=> Pyruvate + L-Glutamate (R00258, EC 2.6.1.2). Catalysed by alanine-synthesizing transaminase: PverR02_08940.
- 2-Oxoglutarate => L-Glutamate. L-Aspartate + 2-Oxoglutarate <=> Oxaloacetate + L-Glutamate (R00355, EC 2.6.1.1). Catalysed by aspartate aminotransferase: PverR02_22715.

Compounds on the reference map, across all species
CO2; Ammonia; L-Glutamate; 2-Oxoglutarate; L-Aspartate; L-Arginine; L-Glutamine; L-Ornithine; Urea; Fumarate; Carbamoyl phosphate; L-Citrulline; N-Acetylornithine; N-Acetyl-L-glutamate; Urea-1-carboxylate; N-Acetyl-L-glutamate 5-semialdehyde; N-(L-Arginino)succinate; N-Acetyl-L-glutamate 5-phosphate; N-Acetyl-L-citrulline; LysW-L-glutamate; LysW-L-glutamyl 5-phosphate; LysW-L-glutamate 5-semialdehyde; LysW-L-ornithine

The pathway described above: Arginine biosynthesis - Pseudomonas veronii
KEGG pathway pvr00220
Class: Metabolism > Amino acid metabolism

Modules complete in this genome
- Ornithine biosynthesis, glutamate => ornithine (M00028)
- Arginine biosynthesis, ornithine => arginine (M00844)

Related pathways
- Citrate cycle (TCA cycle); Pyrimidine metabolism; Alanine, aspartate and glutamate metabolism; Arginine and proline metabolism; D-Amino acid metabolism; Nitrogen metabolism
